Isopentenyl diphosphate biosynthesis via DXP pathway in Falsiruegeria mediterranea M17

Class: Isoprenoid biosynthesis. Proteins placed by automatic annotation (unreviewed entries).

Sub-pathway: isopentenyl diphosphate from 1-deoxy-D-xylulose 5-phosphate
Step 1 of 6: 1-deoxy-D-xylulose-5-phosphate reductoisomerase (EC 1.1.1.267). Genes: dxr (TRM7615_03260, A0A2R8CBI4)
  2-C-methyl-D-erythritol 4-phosphate + NADP(+) = 1-deoxy-D-xylulose 5-phosphate + NADPH + H(+) [RHEA:13717]
Step 3 of 6: 4-(cytidine 5'-diphospho)-2-C-methyl-D-erythritol kinase (EC 2.7.1.148). Genes: ispE (TRM7615_01317, A0A2R8C5T8)
  4-CDP-2-C-methyl-D-erythritol + ATP = 4-CDP-2-C-methyl-D-erythritol 2-phosphate + ADP + H(+) [RHEA:18437]
Step 4 of 6: 2-C-methyl-D-erythritol 2,4-cyclodiphosphate synthase (EC 4.6.1.12); 2-C-methyl-D-erythritol 4-phosphate cytidylyltransferase (EC 2.7.7.60). Genes: ispF (TRM7615_03333, A0A2R8CBQ0)
  4-CDP-2-C-methyl-D-erythritol 2-phosphate = 2-C-methyl-D-erythritol 2,4-cyclic diphosphate + CMP [RHEA:23864]
  2-C-methyl-D-erythritol 4-phosphate + CTP + H(+) = 4-CDP-2-C-methyl-D-erythritol + diphosphate [RHEA:13429]
Step 5 of 6: (E)-4-hydroxy-3-methylbut-2-enyl-diphosphate synthase (flavodoxin) (EC 1.17.7.3). Genes: ispG (TRM7615_04546, A0A2R8CF29)
  (2E)-4-hydroxy-3-methylbut-2-enyl diphosphate + oxidized [flavodoxin] + H2O + 2 H(+) = 2-C-methyl-D-erythritol 2,4-cyclic diphosphate + reduced [flavodoxin] [RHEA:43604]
Step 6 of 6: 4-hydroxy-3-methylbut-2-enyl diphosphate reductase (EC 1.17.7.4). Genes: ispH (TRM7615_03609, A0A2R8CCF5)
  isopentenyl diphosphate + 2 oxidized [2Fe-2S]-[ferredoxin] + H2O = (2E)-4-hydroxy-3-methylbut-2-enyl diphosphate + 2 reduced [2Fe-2S]-[ferredoxin] + 2 H(+) [RHEA:24488]
  dimethylallyl diphosphate + 2 oxidized [2Fe-2S]-[ferredoxin] + H2O = (2E)-4-hydroxy-3-methylbut-2-enyl diphosphate + 2 reduced [2Fe-2S]-[ferredoxin] + 2 H(+) [RHEA:24825]
